Organism: Toxostoma redivivum. Proteins placed by automatic annotation (unreviewed entries).

Sub-pathway: UMP from uridine
Step 1 of 1: uridine/cytidine kinase (EC 2.7.1.48). Genes: Uck2 (TOXRED_R12252, A0A7K5IJV0), Uckl1_0 (TOXRED_R08353, A0A7K5IYB8), Uckl1_1 (TOXRED_R09615, A0A7K5JG04), Uck1 (TOXRED_R07225, A0A7K5JHB7)
  cytidine + ATP = CMP + ADP + H(+) [RHEA:24674]
  uridine + ATP = UMP + ADP + H(+) [RHEA:16825]

Sub-pathway: uracil from uridine (phosphorylase route)
Step 1 of 1: uridine phosphorylase (EC 2.4.2.3); pyrimidine-nucleoside phosphorylase (EC 2.4.2.2). Genes: Upp2 (TOXRED_R06809, A0A7K5II77), Upp1 (TOXRED_R04071, A0A7K5INJ6)
  uridine + phosphate = alpha-D-ribose 1-phosphate + uracil [RHEA:24388]

Pathway: UMP biosynthesis via salvage pathway (pyrimidine metabolism) in Toxostoma redivivum.
